# Base excision repair - Methanothermobacter tenebrarum
KEGG pathway mtee03410
Organism: Methanothermobacter tenebrarum (Prokaryotes > Archaea > Methanobacteriota > Methanothermobacter)
The steps and any description are KEGG's general ones. This genome's genes are matched to them by orthology.
Class: Genetic Information Processing > Replication and repair

Genes
- MTTB_01090: DNA lyase [K03660; EC 3.2.2.-, 4.2.99.18]
- MTTB_07020: endonuclease III [K10773; EC 3.2.2.-, 4.2.99.18]
- MTTB_01320: DNA polymerase III sliding clamp [K04802]
- MTTB_13830: endonuclease [K04799; EC 3.1.-.-]
- MTTB_12430: DNA ligase [K10747; EC 6.5.1.1, 6.5.1.6, 6.5.1.7]
- MTTB_09500: exodeoxyribonuclease III [K01142; EC 3.1.11.2]
- MTTB_04140: endonuclease IV [K01151; EC 3.1.21.2]
- MTTB_00070: phosphoesterase [K07462; EC 3.1.-.-]
- MTTB_08290: single-stranded DNA-binding protein [K07462; EC 3.1.-.-]
